Sulfur metabolism in unclassified Clostridiales 5 (metagenomic species pangenome msp_0917)
Subsystem of Gut microbiome atlas model msp_0917, a genome-scale metabolic model of unclassified Clostridiales 5 (metagenomic species pangenome msp_0917). It holds 4 reactions.
The model file names no subsystems; reactions are grouped by the subsystem or pathway that their identifiers have in BiGG, VMH, KEGG or MetaCyc, so a group may be only a fragment of its pathway.

reaction | equation | compartment | EC | gene rule | PMID
3'-Phospho-5'-adenylyl sulfate 3'(2')-phosphohydrolase | H2O + 3-phosphoadenylylsulfate → Phosphate + H+ + APS | cytosol | 3.1.3.7 | - | -
Sulfur:oxygen oxidoreductase | H2O + O2 + S → H+ + Sulfite | cytosol | 1.13.11.18 | - | -
Sulfite:oxygen oxidoreductase | H2O + O2 + Sulfite → H2O2 + Sulfate + H+ | cytosol | 1.8.3.1 | - | -
alkanesulfonate, reduced-FMN:oxygen oxidoreductase | O2 + FMNH2 + Alkanesulfonate → H2O + FMN + Sulfite + RCHO | cytosol | 1.14.14.5 | - | -